MapMan bin: Cytoskeleton organisation > plastid movement > motility factor (CHUP)
Species: Musa acuminata
Database: MapMan bin assignment (PLAZA 5.0)
Identifier: 20.5.1
Parent bin: Cytoskeleton organisation > plastid movement

Genes assigned to this bin (1):
- Ma11_g11100
